Organism: Bordetella genomosp. 4. Proteins placed by automatic annotation (unreviewed entries).

Sub-pathway: XMP from IMP
Step 1 of 1: IMP dehydrogenase (EC 1.1.1.205). Genes: guaB (CAL20_10090, A0A261UA20)
  IMP + NAD(+) + H2O = XMP + NADH + H(+) [RHEA:11708]

Pathway: XMP biosynthesis via de novo pathway (purine metabolism) in Bordetella genomosp. 4.
